Purine biosynthesis in Thermanaerovibrio acidaminovorans DSM 6589

Genome GCF_000024905.1 (Synergistota); 15 of 20 orthologous groups present.

- PurF, Glutamine phosphoribosylpyrophosphate amidotransferase (COG0034; EC 2.4.2.14): TACI_RS03825 (WP_012869508.1, 454 aa)
  5-phospho-beta-D-ribosylamine + L-glutamate + diphosphate = 5-phospho-alpha-D-ribose 1-diphosphate + L-glutamine + H2O
- PurD, Phosphoribosylamine-glycine ligase (COG0151; EC 6.3.4.13): TACI_RS03805 (WP_012869504.1, 424 aa)
  5-phospho-beta-D-ribosylamine + glycine + ATP = N(1)-(5-phospho-beta-D-ribosyl)glycinamide + ADP + phosphate + H(+)
- PurN, Folate-dependent phosphoribosylglycinamide formyltransferase (COG0299; EC 2.1.2.2): TACI_RS03815 (WP_012869506.1, 200 aa)
  N(1)-(5-phospho-beta-D-ribosyl)glycinamide + (6R)-10-formyltetrahydrofolate = N(2)-formyl-N(1)-(5-phospho-beta-D-ribosyl)glycinamide + (6S)-5,6,7,8-tetrahydrofolate + H(+)
- PurL1, Phosphoribosylformylglycinamidine (FGAM) synthase, synthetase domain (COG0046; EC 6.3.5.3): TACI_RS03830 (WP_012869509.1, 709 aa)
  N(2)-formyl-N(1)-(5-phospho-beta-D-ribosyl)glycinamide + L-glutamine + ATP + H2O = 2-formamido-N(1)-(5-O-phospho-beta-D-ribosyl)acetamidine + L-glutamate + ADP + phosphate + H(+)
- PurL2, Phosphoribosylformylglycinamidine (FGAM) synthase, glutamine amidotransferase domain (COG0047; EC 6.3.5.3): TACI_RS03835 (WP_012869510.1, 231 aa)
  N(2)-formyl-N(1)-(5-phospho-beta-D-ribosyl)glycinamide + L-glutamine + ATP + H2O = 2-formamido-N(1)-(5-O-phospho-beta-D-ribosyl)acetamidine + L-glutamate + ADP + phosphate + H(+)
- PurS, Phosphoribosylformylglycinamidine (FGAM) synthase, PurS subunit (COG1828; EC 6.3.5.3): TACI_RS03840 (WP_012869511.1, 85 aa)
  N(2)-formyl-N(1)-(5-phospho-beta-D-ribosyl)glycinamide + L-glutamine + ATP + H2O = 2-formamido-N(1)-(5-O-phospho-beta-D-ribosyl)acetamidine + L-glutamate + ADP + phosphate + H(+)
- PurM, Phosphoribosylaminoimidazole (AIR) synthetase (COG0150; EC 6.3.3.1): TACI_RS03820 (WP_012869507.1, 331 aa)
  2-formamido-N(1)-(5-O-phospho-beta-D-ribosyl)acetamidine + ATP = 5-amino-1-(5-phospho-beta-D-ribosyl)imidazole + ADP + phosphate + H(+)
- PurE, Phosphoribosylcarboxyaminoimidazole (NCAIR) mutase (COG0041; EC 5.4.99.18): TACI_RS03800 (WP_012869503.1, 173 aa)
  5-carboxyamino-1-(5-phospho-D-ribosyl)imidazole + H(+) = 5-amino-1-(5-phospho-D-ribosyl)imidazole-4-carboxylate
- PurC, Phosphoribosylaminoimidazole-succinocarboxamide (SAICAR) synthase (COG0152; EC 6.3.2.6): TACI_RS03845 (WP_012869512.1, 239 aa)
  5-amino-1-(5-phospho-D-ribosyl)imidazole-4-carboxylate + L-aspartate + ATP = (2S)-2-[5-amino-1-(5-phospho-beta-D-ribosyl)imidazole-4-carboxamido]succinate + ADP + phosphate + 2 H(+)
- PurB, Adenylosuccinate lyase (COG0015; EC 4.3.2.2): TACI_RS05210 (WP_012869761.1, 437 aa)
  (1) N(6)-(1,2-dicarboxyethyl)-AMP = fumarate + AMP. (2) (2S)-2-[5-amino-1-(5-phospho-beta-D-ribosyl)imidazole-4-carboxamido]succinate = 5-amino-1-(5-phospho-beta-D-ribosyl)imidazole-4-carboxamide + fumarate
- PurH, Phosphoribosylaminoimidazolecarboxamide formyltransferase (AICAR transformylase) (COG0138; EC 2.1.2.3): TACI_RS03810 (WP_012869505.1, 509 aa)
  (6R)-10-formyltetrahydrofolate + 5-amino-1-(5-phospho-beta-D-ribosyl)imidazole-4-carboxamide = 5-formamido-1-(5-phospho-D-ribosyl)imidazole-4-carboxamide + (6S)-5,6,7,8-tetrahydrofolate
- PurA, Adenylosuccinate synthase (COG0104; EC 6.3.4.4): TACI_RS02465 (WP_012869244.1, 428 aa)
  IMP + L-aspartate + GTP = N(6)-(1,2-dicarboxyethyl)-AMP + GDP + phosphate + 2 H(+)
- GuaB, IMP dehydrogenase/GMP reductase (COG0516; EC 1.1.1.205): TACI_RS05135 (WP_012869746.1, 491 aa)
  IMP + NAD(+) + H2O = XMP + NADH + H(+)
- GuaA1, GMP synthase, glutamine amidotransferase domain (COG0518; EC 6.3.5.2): TACI_RS06330 (WP_012869972.1, 513 aa)
  XMP + L-glutamine + ATP + H2O = GMP + L-glutamate + AMP + diphosphate + 2 H(+)
- GuaA2, GMP synthase, PP-ATPase domain/subunit (COG0519; EC 6.3.5.2): TACI_RS06330 (WP_012869972.1, 513 aa)
  XMP + L-glutamine + ATP + H2O = GMP + L-glutamate + AMP + diphosphate + 2 H(+)
Not found in this genome: PurT (COG0027), PurU (COG0788), PurK (COG0026), PurP (COG1759), PurO (COG3363)
